Nitrotoluene degradation in Hyphomicrobium sp. (strain MC1)
Subsystem of Path2Models BMID000000141184, a genome-scale metabolic model of Hyphomicrobium sp. (strain MC1). It holds 1 reaction and 6 genes.
The model assigns no subsystems; reactions are grouped by the KEGG pathway of their KEGG reaction, so a group may be only a fragment of its pathway. Arrows are two-way because the pipeline did not curate directions.

reaction | equation | compartment | EC | gene rule | PMID
R08034 | 2,4-Diamino-6-nitrotoluene ⇌ 2,4-Diamino-6-hydroxylaminotoluene | intracellular | 1.12.7.2, 1.12.99.6, 1.2.7.1, 1.2.7.4, 1.2.99.2, 2.1.1.245 | HYPMC_0179 or HYPMC_0180 or HYPMC_0249 or HYPMC_0251 or HYPMC_0455 or HYPMC_0456 | -

Genes: HYPMC_0179, HYPMC_0180, HYPMC_0249, HYPMC_0251, HYPMC_0455, HYPMC_0456